Clusters of the STRING functional association network
Organism: Candidatus Pelagibacter ubique HTCC1062

Mixed, incl. ADC synthase, and Aminotransferase class IV: AAZ21647.1, pabB, trpG, AAZ21650.1, apaG
Mixed, incl. Diaminopimelate biosynthesis, and dUTPase: set1, acuC, AAZ21283.1, dapE, dapD, AAZ21286.1, AAZ21289.1, rnpA, AAZ21291.1, AAZ21292.1, AAZ21293.1, dcd, murA, AAZ21296.1, cspE
Diaminopimelate biosynthesis, and Ureohydrolase domain superfamily: set1, acuC, AAZ21283.1, dapE, dapD
Mixed, incl. dUTPase, and Enolpyruvate transferase domain: AAZ21292.1, AAZ21293.1, dcd, murA, AAZ21296.1
Mixed, incl. Citrate cycle (TCA cycle), and Propanoate metabolism: fumC, pdhD, sucB, sucA, sucD, sucC, mdh, mmsA, sdhB, sdhA, AAZ21065.1, dmdA, mhpC, fadD, mmgC, leuB, leuD, leuC, trmD, adhP, acsA, maeB, fdxA, AAZ21247.1, suv3, AAZ21249.1, thlA, aceE, aceF, ydeD, AAZ21350.1, prpE, icdA, aldA, bioA, AAZ21678.1, AAZ21679.1, prpD, prpB, prpC, mmsB, yhdH, AAZ22054.1, etfA, etfB, AAZ22058.1, AAZ22059.1, AAZ22060.1, AAZ22091.1, ssdH, acnA, AAZ22132.1, fadB, sdhC
Mixed, incl. Tricarboxylic acid cycle, and Propanoate metabolism: fumC, pdhD, sucB, sucA, sucD, sucC, mdh, mmsA, sdhB, sdhA, AAZ21065.1, dmdA, mhpC, fadD, mmgC, leuB, leuD, leuC, trmD, adhP, acsA, maeB, thlA, AAZ21350.1, prpE, icdA, aldA, bioA, AAZ21678.1, AAZ21679.1, prpD, prpB, prpC, mmsB, yhdH, AAZ22054.1, etfA, etfB, AAZ22058.1, AAZ22059.1, AAZ22060.1, AAZ22091.1, ssdH, acnA, AAZ22132.1, fadB, sdhC
Mixed, incl. Tricarboxylic acid cycle, and Leucine biosynthesis: fumC, pdhD, sucB, sucA, sucD, sucC, mdh, sdhB, sdhA, AAZ21065.1, dmdA, mhpC, fadD, mmgC, leuB, leuD, leuC, trmD, maeB, thlA, icdA, prpD, prpB, prpC, AAZ22054.1, etfA, etfB, AAZ22058.1, AAZ22059.1, AAZ22060.1, acnA, fadB, sdhC
Tricarboxylic acid cycle, and Leucine biosynthesis: fumC, pdhD, sucB, sucA, sucD, sucC, mdh, sdhB, sdhA, AAZ21065.1, dmdA, mhpC, fadD, mmgC, leuB, leuD, leuC, trmD, maeB, icdA, prpD, prpB, prpC, acnA, sdhC
Citrate cycle (TCA cycle), and Leucine biosynthesis: fumC, pdhD, sucB, sucA, sucD, sucC, mdh, sdhB, sdhA, AAZ21065.1, dmdA, mhpC, fadD, mmgC, leuB, leuD, leuC, trmD, maeB, sdhC
Citrate cycle (TCA cycle): fumC, pdhD, sucB, sucA, sucD, sucC, mdh, sdhB, sdhA, AAZ21065.1, maeB, sdhC
Succinate dehydrogenase activity, and CoA-ligase: sucD, sucC, sdhB, sdhA, AAZ21065.1, sdhC
Protein transport by the Sec complex, and Structural constituent of ribosome: secY, rplR, rpmC, rplP, rplW
Mixed, incl. Leucine biosynthesis, and tRNA methylation: dmdA, mhpC, fadD, mmgC, leuB, leuD, leuC, trmD
Tricarboxylic acid cycle, and ICL/PEPM domain: icdA, prpD, prpB, prpC, acnA
Electron transfer flavoprotein domain, and Benzoate degradation: thlA, AAZ22054.1, etfA, etfB, fadB
Valine, leucine and isoleucine degradation, and Acetyl-coenzyme A synthetase N-terminus: mmsA, acsA, prpE, aldA, bioA, AAZ21678.1, AAZ21679.1, mmsB, yhdH, AAZ22132.1
Valine, leucine and isoleucine degradation: mmsA, bioA, AAZ21678.1, AAZ21679.1, mmsB
Mixed, incl. Lipoyl, and 3Fe-4S: fdxA, AAZ21247.1, suv3, AAZ21249.1, aceE, aceF, ydeD
Valine, leucine and isoleucine biosynthesis, and Peptidase S1C: ilvC, ilvH, ilvB, miaA, htrA, AAZ20831.1, hflC, hflK, ilvE, AAZ21348.1, ftsH, AAZ21462.1, ilvD, AAZ21950.1, leuA
Valine, leucine and isoleucine biosynthesis: ilvC, ilvH, ilvB, ilvE, AAZ21348.1, ilvD, AAZ21950.1, leuA
Structural constituent of ribosome: rpmB, rplU, rpmA, rplS, rpsP, rpsO, rpmI, rplT, csn1, rpsR, rpsF, rpsB, rpsI, rplM, rpmF, rplL, rplK, tufB
Band 7 domain, and Metalloprotease: miaA, AAZ20831.1, hflC, hflK, ftsH
Mixed, incl. Glycine, serine and threonine metabolism, and Methane metabolism: thyX, folD, frk, gltD, gltB, gcvT, gcvH, gcvP, pepQ, gatM, AAZ21508.1, glnA, amtB, glyA, soxB, soxD, soxA, soxG, gdhA, AAZ22027.1, AAZ22057.1, metF, AAZ22069.1, soxG2, soxA2, soxD2, soxB2, fhs, AAZ22106.1, AAZ22108.1, AAZ22109.1, AAZ22110.1, AAZ22111.1, AAZ22112.1, AAZ22113.1, amt, AAZ22115.1, AAZ22116.1, glxB, glxC, glxD, glnT, phrB, rpl6e
Glycine, serine and threonine metabolism, and Nitrogen metabolism: thyX, folD, gltD, gltB, gcvT, gcvH, gcvP, pepQ, gatM, AAZ21508.1, glnA, amtB, glyA, soxB, soxD, soxA, soxG, gdhA, AAZ22027.1, AAZ22057.1, metF, AAZ22069.1, soxG2, soxA2, soxD2, fhs, AAZ22106.1, AAZ22109.1
One carbon pool by folate, and Nitrogen metabolism: thyX, folD, gltD, gltB, gcvT, gcvH, gcvP, glnA, amtB, glyA, gdhA, metF, AAZ22069.1, fhs, AAZ22106.1, AAZ22109.1
One carbon pool by folate, and Glycine cleavage complex: thyX, folD, gcvT, gcvH, gcvP, glyA, metF, AAZ22069.1, fhs, AAZ22106.1
Glycine metabolic process: gcvT, gcvH, gcvP, glyA, AAZ22106.1
Structural constituent of ribosome: rpmB, rplU, rpmA, rplS, rpsP, rpsO, rpsF, rpsB, rpsI, rplM, rpmF, rplL
Nitrogen metabolism: gltD, gltB, glnA, gdhA, AAZ22109.1
Sarcosine oxidase activity, and Sarcosine oxidase, gamma subunit: soxB, soxD, soxA, soxG, AAZ22057.1, soxG2, soxA2, soxD2
Mixed, incl. Translation elongation factor EF1B/ribosomal protein S6, and Translation protein SH3-like domain superfamily: rplS, rpsP, rpsO, rpsF, rpsB, rpsI
Mixed, incl. Methane metabolism, and Chromophore: soxB2, AAZ22108.1, AAZ22110.1, AAZ22111.1, AAZ22112.1, AAZ22113.1, amt, AAZ22115.1, AAZ22116.1, glxB, glxC, glxD, glnT, phrB
GXGXG motif, and Glutamate synthase large subunit-like protein: AAZ22111.1, AAZ22112.1, glxB, glxC, glxD
Mixed, incl. Chromophore, and Glutamine synthetase, N-terminal domain: amt, AAZ22115.1, AAZ22116.1, glnT, phrB
Oxidative phosphorylation, and Cytochrome c: mrp, cdfA, fbcH, petB, petA, surf1, coxC, ctaG, ctaB, cox1, coxB, AAZ21148.1, AAZ21321.1, cycM, nuoA, nuoB, nuoC, nuoD, nuoE, nuoF, nuoG, nuoH, nuoI, nuoJ, nuoK, nuoL, nuoM, nuoN, birA, AAZ21714.1, AAZ21715.1, ycfU, ycfV, coxW, cytC
NADH dehydrogenase activity, and MacB, ATP-binding domain: AAZ21148.1, nuoA, nuoB, nuoC, nuoD, nuoE, nuoF, nuoG, nuoH, nuoI, nuoJ, nuoK, nuoL, nuoM, nuoN, birA, AAZ21714.1, AAZ21715.1, ycfU, ycfV
NADH dehydrogenase activity: nuoA, nuoB, nuoC, nuoD, nuoE, nuoF, nuoG, nuoH, nuoI, nuoJ, nuoK, nuoL, nuoM, nuoN
Quinone: nuoA, nuoD, nuoH, nuoI, nuoJ, nuoK, nuoL, nuoN
Mixed, incl. Heme, and Copper ion binding: fbcH, petB, petA, surf1, coxC, ctaG, ctaB, cox1, coxB, cycM, coxW, cytC
Cytochrome c-like domain, and Ubiquinol-cytochrome-c reductase activity: fbcH, petB, petA, cycM, cytC
